sulfate activation for sulfonation

Organism: Zea mays M162W
Source: MaizeGDB_E2P2_M162W E2P2 pathway table (computationally predicted pathway/genome database)

Identifier: PWY-5340
Synonyms: sulfation pathway
Pathway class: Sulfur Compound Metabolism; Metabolite Activation
Evidence in the reference record: experimental

Summary (from the reference record of this pathway):
General Background The sulfonation of biological compounds (sulfoconjugation) is a fundamental metabolic process, in which a sulfate group is added to an oxygen moiety to form a sulfate ester bond. The sulfonation of biomolecules occurs widely and results in a dramatic change in the physicochemical property of the sulfonated compounds. Sulfonated macromolecules such as a glycosaminoglycan, heparin or a glucosinolate are involved in many important processes, such as cell adhesion, hemostasis, the viscoelastic properties of connective tissue, and plant defense mechanisms. The sulfonation of tyrosine residues has been established as a post-translational modification for many secretory and membrane proteins (see MONOMER-12487) and sulfated versions of lipids such as sphingolipids and galactoglycerolipids are found in the brain, peripheral nerves, and reproductive tissues of mammals. In addition, sulfoconjugation is important in the biotransformation of many low molecular weight compounds such as neurotransmitters and hormones, including catecholamines, iodothyronines, and steroids, and in the production of plant secondary metabolites, such as glucosinolates. Another role for sulfonation is the detoxification and removal of drugs and xenobiotics compounds [PMID 9668121]. About This Pathway In the course of sulfonation, inorganic sulfate must be activated prior to being transferred to an acceptor molecule [PMID 13851709]. In many organisms, including plants and mammals, 3'-phosphoadenylyl-sulfate (PAPS) is used as the universal sulfonate donor for all sulfotransferase reactions [PMID 13575436, 6107250]. The activation of inorganic sulfate to form PAPS is achieved by the concerted action of two enzymes. The first step is catalyzed by CPLX0-7428 (also known as ATP-sulfurylase) and involves the reaction of inorganic sulfate with ATP to form adenosine 5'-phosphosulfate (APS) and inorganic pyrophosphate (PPi). This enzyme has an unfavorable equilibrium (Keq ~ 10^-7 M) in the direction of APS formation, and it has been postulated that the reaction is driven by the hydrolysis of PPi by a ubiquitous inorganic pyrophosphatase [PMID 2821345]. In Escherichia coli K12 it was found that the enzymes couples the formation of APS to hydrolysis of GTP [PMID 8117661]. The second step is catalyzed by CPLX0-7428 and involves the reaction of APS with ATP to form PAPS and ADP. It should be mentioned that in plants most of the APS is used for biosynthesis of L-cysteine and L-methionine via the further reduction of APS to sulfide (see sulfate reduction II (assimilatory)). In mammals, however, all of the APS is converted to PAPS and used for sulfonation. In bacteria, fungi, yeast and plants the two enzymes are found as separate polypeptide chains. In mammals the enzymes are physically linked on a single bifunctional protein [PMID 8180221]. For an extensive list of sulfonation reactions using 3'-phosphoadenylyl-sulfate, please look at that compound's page.

Reaction steps:
1. H+ + sulfate + ATP => adenosine 5'-phosphosulfate + diphosphate (EC 2.7.7.4; SULFATE-ADENYLYLTRANS-RXN)
   enzyme: sulfate adenylyltransferase, encoded by Zm00033ab052060, Zm00033ab059710, Zm00033ab094210, Zm00033ab227520, Zm00033ab236530, Zm00033ab466750
2. adenosine 5'-phosphosulfate + ATP => H+ + 3'-phosphoadenylyl-sulfate + ADP (EC 2.7.1.25; ADENYLYLSULFKIN-RXN)
   enzyme: adenylyl-sulfate kinase, encoded by Zm00033ab113020, Zm00033ab344780, Zm00033ab423750

Genes (9): Zm00033ab052060, Zm00033ab059710, Zm00033ab094210, Zm00033ab227520, Zm00033ab236530, Zm00033ab466750, Zm00033ab113020, Zm00033ab344780, Zm00033ab423750
